Pathway: Homologous recombination - Neobacillus cucumis
KEGG pathway ncm03440
Organism: Neobacillus cucumis (Prokaryotes > Bacteria > Bacilli > Neobacillus)
Genes are placed on KEGG's reference pathway by orthology. The organism may not use every step.
Class: Genetic Information Processing > Replication and repair

Homologous recombination (HR) is essential for the accurate repair of DNA double-strand breaks (DSBs), potentially lethal lesions. HR takes place in the late S-G2 phase of the cell cycle and involves the generation of a single-stranded region of DNA, followed by strand invasion, formation of a Holliday junction, DNA synthesis using the intact strand as a template, branch migration and resolution. It is investigated that RecA/Rad51 family proteins play a central role. The breast cancer susceptibility protein Brca2 and the RecQ helicase BLM (Bloom syndrome mutated) are tumor suppressors that maintain genome integrity, at least in part, through HR.

[Genes]
* recJ (QNK12_06205): single-stranded-DNA-specific exonuclease RecJ [K07462; EC 3.1.-.-]
* recJ (QNK12_23670): single-stranded-DNA-specific exonuclease RecJ [K07462; EC 3.1.-.-]
* ssb (QNK12_31080): single-stranded DNA-binding protein [K03111]
* recF (QNK12_00020): DNA replication/repair protein RecF [K03629]
* recO (QNK12_23220): DNA repair protein RecO [K03584]
* recR (QNK12_00130): recombination mediator RecR [K06187]
* polA (QNK12_24215): DNA polymerase I [K02335; EC 2.7.7.7]
* ruvA (QNK12_23730): Holliday junction branch migration protein RuvA [K03550]
* ruvB (QNK12_23725): Holliday junction branch migration DNA helicase RuvB [K03551; EC 5.6.2.4]
* recG (QNK12_08915): ATP-dependent DNA helicase RecG [K03655; EC 5.6.2.4]
* QNK12_23580: ATP-dependent RecD-like DNA helicase [K03581; EC 3.1.11.5]
* dnaE (QNK12_24295): DNA polymerase III subunit alpha [K02337; EC 2.7.7.7]
* QNK12_09095: PolC-type DNA polymerase III [K03763; EC 2.7.7.7]
* dnaN (QNK12_00010): DNA polymerase III subunit beta [K02338; EC 2.7.7.7]
* dnaX (QNK12_00120): DNA polymerase III subunit gamma/tau [K02343; EC 2.7.7.7]
* holA (QNK12_23370): DNA polymerase III subunit delta [K02340; EC 2.7.7.7]
* holB (QNK12_00190): DNA polymerase III subunit delta' [K02341; EC 2.7.7.7]
* QNK12_03395: exonuclease domain-containing protein [K02342; EC 2.7.7.7]
* QNK12_03660: exonuclease domain-containing protein [K02342; EC 2.7.7.7]
* priA (QNK12_08835): primosomal protein N' [K04066; EC 5.6.2.4]
